# Neuroactive ligand signaling - Hirundo rustica (Barn swallow)
KEGG pathway hrt04082
Organism: Hirundo rustica (Barn swallow) (Eukaryotes > Animals > Birds > Passeriformes)
Derived from the reference map by orthology, which does not show that the pathway is active here.
Class: Environmental Information Processing > Signaling molecules and interaction

Interactions and regulation (reference wiring, genes placed by orthology)
  Key: -> activation, -| inhibition, => induced expression, =| repressed expression, --- binding, -+- dissociation, ..> indirect effect, -/- lost interaction, ... state change.
  L-Glutamate is linked to GRM1/GRM5, GRM2 group (GRM2, GRM3, GRM4, GRM7, GRM8), GRIN3A group (GRIN3A, GRIN3B, GRIN1, GRIN2A, GRIN2B, GRIN2C), GRIA1 group (GRIA1, GRIA2, GRIA3, GRIA4), GRIK2 group (GRIK2, GRIK3, GRIK4, 120748965 [GRIK1]) and SLC1A1 group (SLC1A1, SLC1A2, SLC1A3, SLC1A7, 120763363 [SLC1A6], 120763484 [SLC1A7]) (relation type not given)
  GRM1/GRM5 -> 120764798 [GNAQ]; GNAS
  120764798 [GNAQ] -> PLCB3/PLCB2/120751182 [PLCB]
  PLCB3/PLCB2/120751182 [PLCB] is linked to PRKCA/PRKCB via Diacylglycerol
  GNAS -> ADCY1 group (ADCY1, ADCY2, ADCY5, ADCY6, ADCY7, ADCY8, ADCY9)
  ADCY1 group is linked to PRKACB via 3',5'-Cyclic AMP
  GRM2 group -> GNB5 group (GNB5, GNAI1, GNAI2, GNAI3, GNAO1, GNB1, GNB3, GNG3, GNG4, GNG5, GNG7, GNG10, GNGT2, GNG13, GNG2, GNG12, 120754537 [GNG11])
  GNB5 group -| ADCY2 group (ADCY1, ADCY2, ADCY5, ADCY6, ADCY7, ADCY8, ADCY9, GABRR3, GABRR1)
  Calcium cation/Sodium cation is linked to GRIN3A group (relation type not given)
  Sodium cation is linked to GRIA1 group (relation type not given)
  L-Adrenaline/L-Noradrenaline is linked to ADRA1D/ADRA1B/ADRA1A, ADRB1/ADRB2, ADRA2A/ADRA2C/120759273 [ADRA2C] and SLC6A2 (relation type not given)
  ADRA1D/ADRA1B/ADRA1A -> GNA11/120764798 [GNAQ]
  GNA11/120764798 [GNAQ] -> PLCB3/PLCB2/120751182 [PLCB]
  ADRA2A/ADRA2C/120759273 [ADRA2C] -> GNB5 group
  GNB5 group -| ADCY1 group
  ADRB1/ADRB2 -> GNAS
  L-Adrenaline/L-Noradrenaline is linked to SLC18A2/SLC18A1/120748287 [SLC18A1_2] (relation type not given)
  Sodium cation/Calcium cation is linked to GRIK2 group (relation type not given)
  L-Glutamate is linked to SLC17A8/SLC17A6/120747714 [SLC17A6_7_8] (relation type not given)
  Histamine is linked to HRH1, HRH2/120752907 [HRH2] and HRH3 group (HRH3, 120755712 [HRH3], 120756295 [HRH3], 120757566 [HRH3]) (relation type not given)
  HRH3 group -> GNB5 group
  HRH2/120752907 [HRH2] -> GNAS
  HRH1 -> GNA11/120764798 [GNAQ]
  Histamine is linked to SLC18A2/SLC18A1/120748287 [SLC18A1_2] (relation type not given)
  4-Aminobutanoate is linked to GABBR2, GABRR3 group (GABRR3, GABRR1, GABRA5, GABRA2, GABRA4, GABRA6, GABRA1, GABRB3, GABRB1, GABRB2, GABRD, GABRG1, GABRG2, GABRP, 120762023 [GABRA], 120761998 [GABRE], 120749698 [GABRG], 120755726 [GABRP], 120762022 [GABRQ]) and SLC6A1 group (SLC6A1, SLC6A11, SLC6A12, 120751574 [SLC6A1], 120751962 [SLC6A13]) (relation type not given)
  GABBR2 -> GNB5 group
  Glycine is linked to GLRA1/GLRB/GLRA3 and SLC6A5/SLC6A9 (relation type not given)
  Cl- is linked to GLRA1/GLRB/GLRA3 (relation type not given)
  4-Aminobutanoate is linked to SLC32A1/120750841 [SLC32A] (relation type not given)
  ATP/ADP/UTP is linked to P2RY1 group (P2RY1, P2RY2, P2RY6, 120760187 [P2RY1]) (relation type not given)
  P2RY1 group -> GNA11/120764798 [GNAQ]
  Acetylcholine is linked to CHRM3/CHRM5, CHRM2/CHRM4 and CHRNA3 group (CHRNA3, CHRNA4, CHRNA7, CHRNB2, CHRNA6, 120765343 [CHRNA7], 120758667 [CHRNB4]) (relation type not given)
  CHRM2/CHRM4 -> GNB5 group
  CHRM3/CHRM5 -> GNA11/120764798 [GNAQ]
  Glycine is linked to SLC32A1/120750841 [SLC32A] (relation type not given)
  ADP/UDP-glucose is linked to P2RY13/P2RY12/P2RY14 (relation type not given)
  P2RY13/P2RY12/P2RY14 -> GNB5 group
  ATP is linked to P2RX1 group (P2RX1, P2RX3, PRG2, P2RX4, P2RX5, P2RX6) (relation type not given)
  ATP is linked to ADORA1/ADORA3 (relation type not given)
  ADORA1/ADORA3 -> GNAS
  Adenosine is linked to ADORA2A/ADORA2B (relation type not given)
  ADORA2A/ADORA2B -> GNB5 group
  Sodium cation/Calcium cation is linked to P2RX1 group (relation type not given)
  Sodium cation/Calcium cation is linked to CHRNA3 group (relation type not given)
  CHAT is linked to SLC18A3 via Acetylcholine
  ATP is linked to SLC17A9 (relation type not given)
  Dopamine is linked to DRD1, DRD5/120755869 [DRD5] and DRD2/DRD3/DRD4 (relation type not given)
  DRD1 -> 120764798 [GNAQ]
  DRD2/DRD3/DRD4 -> GNB5 group
  GNB5 group -| ADCY5
  DRD5/120755869 [DRD5] -> GNAL/GNAS
  GNAL/GNAS -> ADCY5
  ADCY5 is linked to PRKACB via 3',5'-Cyclic AMP
  Dopamine is linked to SLC18A2/SLC18A1/120748287 [SLC18A1_2] (relation type not given)
  AGRP -| MC3R/MC4R
  MC3R/MC4R -> GNAS
  PDYN -> OGFRL1 group (OGFRL1, OGFR, OPRD1, OPRK1, OPRL1, OPRM1)
  OGFRL1 group -> GNB5 group
  PENK -> OGFRL1 group
  TAC1 -> TACR1
  TACR1 -> GNA11/120764798 [GNAQ]
  Serotonin is linked to HTR2A/HTR2B/120762079 [HTR2], HTR6/HTR7/120753029 [HTR7], HTR1F group (HTR1F, HTR1B, HTR1E, HTR1D, HTR1A, HTR5A, 120754933 [HTR5]) and SLC6A4/120760654 [SLC6A4] (relation type not given)
  HTR1F group -> GNB5 group
  HTR6/HTR7/120753029 [HTR7] -> GNAS
  HTR2A/HTR2B/120762079 [HTR2] -> GNA11/120764798 [GNAQ]
  TAC1 -> TACR2
  TACR2 -> GNA11/120764798 [GNAQ]
  TACR3 -> GNA11/120764798 [GNAQ]
  Serotonin is linked to SLC18A2/SLC18A1/120748287 [SLC18A1_2] (relation type not given)

Genes
  CHAT (120756198): choline O-acetyltransferase [K00623; EC 2.3.1.6]
  PRKCA (120760797): protein kinase C alpha type isoform X1 [K02677; EC 2.7.11.13]
  CHRM2 (120751470): muscarinic acetylcholine receptor M2 [K04130]
  CHRM3 (120750327): muscarinic acetylcholine receptor M3 [K04131]
  CHRM4 (120754184): muscarinic acetylcholine receptor M4 [K04132]
  CHRM5 (120754306): muscarinic acetylcholine receptor M5 [K04133]
  ADRA1A (120764060): alpha-1A adrenergic receptor [K04135]
  ADRA1B (120759215): alpha-1B adrenergic receptor [K04136]
  ADRA1D (120752881): alpha-1D adrenergic receptor [K04137]
  ADRA2A (120755906): alpha-2A adrenergic receptor [K04138]
  ADRA2C (120752932): alpha-2C adrenergic receptor [K04140]
  120759273: alpha-2B adrenergic receptor-like [K04140]
  ADRB1 (120756180): beta-1 adrenergic receptor [K04141]
  ADRB2 (120759315): beta-2 adrenergic receptor [K04142]
  DRD1 (120759110): D(1A) dopamine receptor [K04144]
  DRD2 (120762648): D(2) dopamine receptor isoform X1 [K04145]
  DRD3 (120749547): D(3) dopamine receptor [K04146]
  DRD4 (120753743): D(4) dopamine receptor [K04147]
  HRH1 (120758249): histamine H1 receptor [K04149]
  120752907: octopamine receptor-like [K04150]
  HRH2 (120759399): histamine H2 receptor [K04150]
  120755712: histamine H3 receptor-like [K04151]
  120756295: histamine H3 receptor-like [K04151]
  120757566: histamine H3 receptor-like [K04151]
  HRH3 (120760091): histamine H3 receptor [K04151]
  HTR1F (120749489): 5-hydroxytryptamine receptor 1F [K04153]
  HTR1B (120749936): 5-hydroxytryptamine receptor 1B [K04153]
  HTR1E (120751210): 5-hydroxytryptamine receptor 1E [K04153]
  HTR1D (120763257): 5-hydroxytryptamine receptor 1D [K04153]
  HTR1A (120765470): 5-hydroxytryptamine receptor 1A [K04153]
  HTR2A (120749563): 5-hydroxytryptamine receptor 2A [K04157]
  HTR2B (120757008): 5-hydroxytryptamine receptor 2B [K04157]
  120762079: 5-hydroxytryptamine receptor 2A isoform X1 [K04157]
  120754933: 5-hydroxytryptamine receptor 5B-like [K04161]
  HTR5A (120756258): 5-hydroxytryptamine receptor 5A [K04161]
  HTR6 (120762392): 5-hydroxytryptamine receptor 6 [K04162]
  120753029: 5-hydroxytryptamine receptor 7-like [K04163]
  HTR7 (120755825): 5-hydroxytryptamine receptor 7 isoform X1 [K04163]
  MC3R (120760069): melanocortin receptor 3 [K04201]
  MC4R (120754432): melanocortin receptor 4 [K04202]
  OPRD1 (120763008): delta-type opioid receptor [K04213]
  OPRK1 (120752853): kappa-type opioid receptor isoform X1 [K04214]
  OPRM1 (120750432): mu-type opioid receptor isoform X1 [K04215]
  OPRL1 (120760177): nociceptin receptor [K04216]
  TACR1 (120763955): substance-P receptor [K04222]
  TACR2 (120755891): substance-K receptor [K04223]
  TACR3 (120752898): neuromedin-K receptor [K04224]
  ADORA1 (120762770): adenosine receptor A1 [K04265]
  ADORA2A (120760477): adenosine receptor A2a isoform X1 [K04266]
  ADORA2B (120761233): adenosine receptor A2b [K04267]
  ADORA3 (120762797): adenosine receptor A3 [K04268]
  P2RY2 (120749212): P2Y purinoceptor 2 [K04269]
  P2RY1 (120757252): P2Y purinoceptor 1 [K04270]
  120760187: P2Y purinoceptor 1-like [K04270]
  P2RY6 (120748760): P2Y purinoceptor 6 [K04272]
  P2RY12 (120757387): P2Y purinoceptor 12 [K04298]
  P2RY14 (120757230): P2Y purinoceptor 14 [K04299]
  PRKACB (120756314): cAMP-dependent protein kinase catalytic subunit beta isoform X1 [K04345; EC 2.7.11.11]
  GNG12 (120756469): guanine nucleotide-binding protein G(I)/G(S)/G(O) subunit gamma-12 [K04347]
  GNAO1 (120757581): guanine nucleotide-binding protein G(o) subunit alpha [K04534]
  GNB1 (120762310): guanine nucleotide-binding protein G(I)/G(S)/G(T) subunit beta-1 [K04536]
  GNB5 (120758557): guanine nucleotide-binding protein subunit beta-5 [K04539]
  GNG3 (120748369): guanine nucleotide-binding protein G(I)/G(S)/G(O) subunit gamma-3 [K04540]
  GNG4 (120750402): guanine nucleotide-binding protein G(I)/G(S)/G(O) subunit gamma-4 [K04541]
  GNG5 (120756463): guanine nucleotide-binding protein G(I)/G(S)/G(O) subunit gamma-5 [K04542]
  GNG7 (120763338): guanine nucleotide-binding protein G(I)/G(S)/G(O) subunit gamma-7 [K04543]
  GNG10 (120765656): guanine nucleotide-binding protein G(I)/G(S)/G(O) subunit gamma-10 [K04545]
  120754537: guanine nucleotide-binding protein G(I)/G(S)/G(O) subunit gamma-11 [K04546]
  GNG13 (120759775): guanine nucleotide-binding protein G(I)/G(S)/G(O) subunit gamma-13 [K04547]
  GNGT2 (120763814): guanine nucleotide-binding protein G(I)/G(S)/G(O) subunit gamma-T2 [K04549]
  GRM1 (120750107): LOW QUALITY PROTEIN: metabotropic glutamate receptor 1 [K04603]
  GRM5 (120749105): metabotropic glutamate receptor 5 isoform X1 [K04604]
  GRM2 (120758429): metabotropic glutamate receptor 2 [K04605]
  GRM3 (120752116): metabotropic glutamate receptor 3 [K04606]
  GRM4 (120762898): metabotropic glutamate receptor 4 [K04607]
  GRM7 (120758300): metabotropic glutamate receptor 7 isoform X1 [K04609]
  GRM8 (120752175): metabotropic glutamate receptor 8 isoform X1 [K04610]
  GABBR2 (120762327): gamma-aminobutyric acid type B receptor subunit 2 isoform X1 [K04615]
  GNAI1 (120751481): guanine nucleotide-binding protein G(i) subunit alpha [K04630]
  GNAI2 (120758216): guanine nucleotide-binding protein G(i) subunit alpha [K04630]
  GNAI3 (120762841): guanine nucleotide-binding protein G(i) subunit alpha [K04630]
  GNAS (120759928): guanine nucleotide-binding protein G(s) subunit alpha [K04632]
  GNAL (120752129): guanine nucleotide-binding protein G(olf) subunit alpha [K04633]
  120764798: guanine nucleotide-binding protein G(q) subunit alpha [K04634]
  GNA11 (120763365): guanine nucleotide-binding protein subunit alpha-11 [K04635]
  CHRNA3 (120758717): neuronal acetylcholine receptor subunit alpha-3 [K04805]
  CHRNA4 (120760006): LOW QUALITY PROTEIN: neuronal acetylcholine receptor subunit alpha-4 [K04806]
  CHRNA6 (120765375): neuronal acetylcholine receptor subunit alpha-6 [K04808]
  CHRNA7 (120758751): neuronal acetylcholine receptor subunit alpha-7 [K04809]
  120765343: neuronal acetylcholine receptor subunit alpha-7-like [K04809]
  CHRNB2 (120764235): neuronal acetylcholine receptor subunit beta-2 [K04813]
  120758667: neuronal acetylcholine receptor subunit beta-4 [K04815]
  120751574: solute carrier family 6 (neurotransmitter transporter, GABA) member 1 [K05034]
  SLC6A1 (120758271): solute carrier family 6 (neurotransmitter transporter, GABA) member 1 [K05034]
  SLC6A2 (120757838): solute carrier family 6 (neurotransmitter transporter, noradrenalin) member 2 [K05035]
  120760654: solute carrier family 6 (neurotransmitter transporter, serotonin) member 4 [K05037]
  SLC6A4 (120761255): solute carrier family 6 (neurotransmitter transporter, serotonin) member 4 [K05037]
  SLC6A5 (120754056): solute carrier family 6 (neurotransmitter transporter, glycine) member 5/9 [K05038]
  SLC6A9 (120756302): solute carrier family 6 (neurotransmitter transporter, glycine) member 5/9 [K05038]
  SLC6A11 (120758270): solute carrier family 6 (neurotransmitter transporter, GABA) member 11 [K05044]
  SLC6A12 (120751576): solute carrier family 6 (neurotransmitter transporter, betaine/GABA) member 12 [K05045]
  120751962: solute carrier family 6 (neurotransmitter transporter, GABA) member 13 [K05046]
  GABRA5 (120749697): gamma-aminobutyric acid receptor subunit alpha-5 [K05175]
  GABRA2 (120752630): gamma-aminobutyric acid receptor subunit alpha-2 [K05175]
  GABRA4 (120752986): gamma-aminobutyric acid receptor subunit alpha-4 isoform X1 [K05175]
  GABRA6 (120759189): gamma-aminobutyric acid receptor subunit alpha-6 [K05175]
  GABRA1 (120759289): gamma-aminobutyric acid receptor subunit alpha-1 [K05175]
  120762023: gamma-aminobutyric acid receptor subunit alpha-3-like [K05175]
  GABRB3 (120749420): gamma-aminobutyric acid receptor subunit beta-3 [K05181]
  GABRB1 (120753296): gamma-aminobutyric acid receptor subunit beta-1 [K05181]
  GABRB2 (120759277): gamma-aminobutyric acid receptor subunit beta-2 isoform X1 [K05181]
  GABRD (120762259): gamma-aminobutyric acid receptor subunit delta isoform X1 [K05184]
  120761998: gamma-aminobutyric acid receptor subunit gamma-4 [K05185]
  120749698: gamma-aminobutyric acid receptor subunit gamma-3 isoform X1 [K05186]
  GABRG1 (120752629): gamma-aminobutyric acid receptor subunit gamma-1 [K05186]
  GABRG2 (120759309): gamma-aminobutyric acid receptor subunit gamma-2 isoform X1 [K05186]
  120755726: gamma-aminobutyric acid receptor subunit pi-like [K05189]
  GABRP (120759343): gamma-aminobutyric acid receptor subunit pi isoform X2 [K05189]
  GABRR3 (120749541): gamma-aminobutyric acid receptor subunit rho-3 [K05190]
  GABRR1 (120750802): gamma-aminobutyric acid receptor subunit rho-1 [K05190]
  120762022: gamma-aminobutyric acid receptor subunit beta-4 isoform X1 [K05192]
  GLRA1 (120759183): glycine receptor subunit alpha-1 isoform X1 [K05193]
  GLRA3 (120753501): glycine receptor subunit alpha-3 isoform X1 [K05195]
  GLRB (120752905): glycine receptor subunit beta isoform X1 [K05196]
  GRIA1 (120759060): glutamate receptor 1 isoform X2 [K05197]
  GRIA2 (120753174): glutamate receptor 2 isoform X1 [K05198]
  GRIA3 (120762140): glutamate receptor 3 isoform X1 [K05199]
  GRIA4 (120765348): glutamate receptor 4 isoform X1 [K05200]
  120748965: glutamate receptor ionotropic, kainate 1 isoform X1 [K05201]
  GRIK2 (120750421): glutamate receptor ionotropic, kainate 2 isoform X1 [K05202]
  GRIK3 (120763057): glutamate receptor ionotropic, kainate 3 [K05203]
  GRIK4 (120762540): glutamate receptor ionotropic, kainate 4 [K05204]
  GRIN1 (120761644): glutamate receptor ionotropic, NMDA 1 isoform X1 [K05208]
  GRIN2A (120759615): glutamate receptor ionotropic, NMDA 2A [K05209]
  GRIN2B (120752393): glutamate receptor ionotropic, NMDA 2B [K05210]
  GRIN2C (120760884): glutamate receptor ionotropic, NMDA 2C isoform X1 [K05211]
  GRIN3A (120765836): glutamate receptor ionotropic, NMDA 3A [K05213]
  GRIN3B (120763474): glutamate receptor ionotropic, NMDA 3B [K05214]
  P2RX1 (120761358): P2X purinoceptor 1 [K05215]
  P2RX3 (120754233): P2X purinoceptor 3 [K05217]
  PRG2 (120754234): bone marrow proteoglycan [K05217]
  P2RX4 (120760411): P2X purinoceptor 4 isoform X1 [K05218]
  P2RX5 (120761273): P2X purinoceptor 5 isoform X1 [K05219]
  P2RX6 (120760476): P2X purinoceptor 6 isoform X1 [K05221]
  AGRP (120757955): agouti related protein [K05231]
  TAC1 (120753559): protachykinin-1 isoform X1 [K05239]
  SLC1A1 (120765708): solute carrier family 1 (neuronal/epithelial high affinity glutamate transporter), member 1 [K05612]
  SLC1A2 (120753864): solute carrier family 1 (glial high affinity glutamate transporter), member 2 [K05613]
  SLC1A3 (120765746): solute carrier family 1 (glial high affinity glutamate transporter), member 3 [K05614]
  120763363: solute carrier family 1 (high affinity glutamate/aspartate transporter), member 6 [K05617]
  SLC1A7 (120756431): solute carrier family 1 (glutamate transporter), member 7 [K05618]
  120763484: solute carrier family 1 (glutamate transporter), member 7 [K05618]
  DRD5 (120752988): D(1B) dopamine receptor [K05840]
  120755869: D(1)-like dopamine receptor [K05840]
  PLCB3 (120747796): 1-phosphatidylinositol 4,5-bisphosphate phosphodiesterase beta-3 [K05858; EC 3.1.4.11]
  120751182: 1-phosphatidylinositol 4,5-bisphosphate phosphodiesterase beta-1 isoform X1 [K05858; EC 3.1.4.11]
  PLCB2 (120753689): 1-phosphatidylinositol 4,5-bisphosphate phosphodiesterase beta-2 isoform X1 [K05858; EC 3.1.4.11]
  GNB3 (120748510): guanine nucleotide-binding protein G(I)/G(S)/G(T) subunit beta-3 [K07825]
  GNG2 (120754601): guanine nucleotide-binding protein G(I)/G(S)/G(O) subunit gamma-2 [K07826]
  ADCY1 (120758617): adenylate cyclase type 1 [K08041; EC 4.6.1.1]
  ADCY2 (120758559): adenylate cyclase type 2 [K08042; EC 4.6.1.1]
  ADCY5 (120754848): adenylate cyclase type 5 [K08045; EC 4.6.1.1]
  ADCY6 (120764420): adenylate cyclase type 6 [K08046; EC 4.6.1.1]
  ADCY7 (120757744): adenylate cyclase type 7 isoform X1 [K08047; EC 4.6.1.1]
  ADCY8 (120751558): adenylate cyclase type 8 isoform X1 [K08048; EC 4.6.1.1]
  ADCY9 (120759456): adenylate cyclase type 9 isoform X1 [K08049; EC 4.6.1.1]
  120748287: MFS transporter, DHA1 family, solute carrier family 18 (vesicular amine transporter), member A1/2 [K08155]
  SLC18A2 (120755628): MFS transporter, DHA1 family, solute carrier family 18 (vesicular amine transporter), member A1/2 [K08155]
  SLC18A1 (120763977): MFS transporter, DHA1 family, solute carrier family 18 (vesicular amine transporter), member A1/2 [K08155]
  P2RY13 (120757386): P2Y purinoceptor 13 [K08388]
  120747714: MFS transporter, ACS family, solute carrier family 17 (sodium-dependent inorganic phosphate cotransporter), member 6/7/8 [K12302]
  SLC17A8 (120751819): MFS transporter, ACS family, solute carrier family 17 (sodium-dependent inorganic phosphate cotransporter), member 6/7/8 [K12302]
  SLC17A6 (120754427): MFS transporter, ACS family, solute carrier family 17 (sodium-dependent inorganic phosphate cotransporter), member 6/7/8 [K12302]
  SLC17A9 (120759981): MFS transporter, ACS family, solute carrier family 17 (sodium-dependent inorganic phosphate cotransporter), member 9 [K12303]
  120748609: solute carrier family 5 (high affinity choline transporter), member 7 [K14387]
  SLC5A7 (120748800): solute carrier family 5 (high affinity choline transporter), member 7 [K14387]
  SLC18A3 (120755905): MFS transporter, DHA1 family, solute carrier family 18 (vesicular acetylcholine transporter), member A3 [K14636]
  120750841: solute carrier family 32 (vesicular inhibitory amino acid transporter) [K15015]
  SLC32A1 (120760033): solute carrier family 32 (vesicular inhibitory amino acid transporter) [K15015]
  PDYN (120759974): proenkephalin-B isoform X1 [K15840]
  PENK (120752992): proenkephalin-A [K18832]
  PRKCB (120759616): protein kinase C beta type isoform X1 [K19662; EC 2.7.11.13]
  OGFRL1 (120749982): opioid growth factor receptor-like protein 1 isoform X1 [K27951]
  OGFR (120760153): opioid growth factor receptor [K27951]
